MapMan bin: Protein biosynthesis > ribosome biogenesis > rRNA biosynthesis > rRNA transcription > regulatory protein (NCL)
Species: Lotus japonicus
Database: MapMan bin assignment (MapMan store resource 543)
Identifier: 17.1.1.1.1
Parent bin: Protein biosynthesis > ribosome biogenesis > rRNA biosynthesis > rRNA transcription

Genes assigned to this bin (2):
- lotjagi1g1v0195800_lc
- lotjagi3g1v0528100
